Glycosphingolipid biosynthesis - globo and isoglobo series - Propithecus coquereli (Coquerel's sifaka)
KEGG pathway pcoq00603
Organism: Propithecus coquereli (Coquerel's sifaka) (Eukaryotes > Animals > Mammals > Primates)
The steps and any description are KEGG's general ones. This genome's genes are matched to them by orthology.
Class: Metabolism > Glycan biosynthesis and metabolism

## Glycosphingolipid biosynthesis, globo-series, LacCer => Gb4Cer (module M00068, complete in this genome)
1) Lactosylceramide => Globotriaosylceramide. UDP-D-galactose + Lactosylceramide <=> UDP + Globotriaosylceramide (R05960, EC 2.4.1.228). Catalysed by lactosylceramide 4-alpha-galactosyltransferase: A4GALT (105805185).
2) Globotriaosylceramide => Globoside. UDP-N-acetyl-D-galactosamine + Globotriaosylceramide <=> UDP + Globoside (R05962, EC 2.4.1.79). Catalysed by galactosylgalactosylglucosylceramide beta-D-acetylgalactosaminyltransferase: B3GALNT1 (105815284), 105815298.

## Further reactions
- Lactosylceramide => iGb3-Cer. UDP-D-galactose + Lactosylceramide <=> UDP + iGb3-Cer (R11320, EC 2.4.1.87). Catalysed by alpha-1,3-galactosyltransferase 2: A3GALT2 (105808631).
- iGb3-Cer => iGb4-Cer. UDP-N-acetyl-D-galactosamine + iGb3-Cer <=> UDP + iGb4-Cer (R11321, EC 2.4.1.79). Catalysed by galactosylgalactosylglucosylceramide beta-D-acetylgalactosaminyltransferase: B3GALNT1, 105815298.
- iGb4-Cer => (Gal)2 (GalNAc)2 (Glc)1 (Cer)1. UDP-N-acetyl-D-galactosamine + iGb4-Cer <=> UDP + G02977 (R11322, EC 2.4.1.88). Catalysed by globoside alpha-N-acetylgalactosaminyltransferase: GBGT1 (105806630).
- Globotriaosylceramide => Lactosylceramide. H2O + Globotriaosylceramide <=> D-Galactose + Lactosylceramide (R05961, EC 3.2.1.22). Catalysed by alpha-galactosidase: GLA (105814939).
- Globoside => Globotriaosylceramide. H2O + Globoside <=> N-Acetyl-D-galactosamine + Globotriaosylceramide (R05963, EC 3.2.1.52). Catalysed by hexosaminidase: HEXA (105807236), HEXB (105826593).
- Globoside => Galactosylgloboside. UDP-D-galactose + Globoside <=> UDP + Galactosylgloboside (R05964, EC 2.4.1.-). Catalysed by beta-1,3-galactosyltransferase 5: B3GALT5 (105806868).
- (Gal)4 (GalNAc)1 (Glc)1 (GlcNAc)1 (Cer)1 => (Gal)4 (GalNAc)1 (Glc)1 (GlcNAc)1 (LFuc)1 (Cer)1. GDP-L-fucose + G00103 <=> GDP + G00104 (R05904, EC 2.4.1.152). Catalysed by 4-galactosyl-N-acetylglucosaminide 3-alpha-L-fucosyltransferase: FUT9 (105824440).
- Galactosylgloboside => Monosialylgalactosylgloboside. CMP-N-acetylneuraminate + Galactosylgloboside <=> CMP + Monosialylgalactosylgloboside (R05967, EC 2.4.3.2). Catalysed by beta-galactoside alpha-2,3-sialyltransferase (sialyltransferase 4A): ST3GAL1 (105813436); beta-galactoside alpha-2,3-sialyltransferase (sialyltransferase 4B): ST3GAL2 (105808004).
- Monosialylgalactosylgloboside => V3(NeuAc)2-Gb5Cer. Monosialylgalactosylgloboside + CMP-N-acetylneuraminate <=> V3(NeuAc)2-Gb5Cer + CMP (R13175, EC 2.4.3.8). Catalysed by alpha-N-acetylneuraminate alpha-2,8-sialyltransferase (sialyltransferase 8A): ST8SIA1 (105807576).
- Galactosylgloboside => Globo-H. GDP-L-fucose + Galactosylgloboside <=> GDP + Globo-H (R05968, EC 2.4.1.69). Catalysed by galactoside 2-L-fucosyltransferase 1/2: FUT1 (105809311), 105809326, FUT2 (105809425).
- Globo-H => Globo-A. Globo-H + UDP-N-acetyl-D-galactosamine <=> Globo-A + UDP (R13171, EC 2.4.1.40). Catalysed by histo-blood group ABO system transferase: ABO (105826691).
- Globo-H => Globo-B. Globo-H + UDP-D-galactose <=> Globo-B + UDP (R13172, EC 2.4.1.37). Catalysed by histo-blood group ABO system transferase: ABO.
- Globoside => Forssman antigen. UDP-N-acetyl-D-galactosamine + Globoside <=> UDP + Forssman antigen (R05965, EC 2.4.1.88). Catalysed by globoside alpha-N-acetylgalactosaminyltransferase: GBGT1.
- Forssman antigen => Globoside. H2O + Forssman antigen <=> N-Acetyl-D-galactosamine + Globoside (R05966, EC 3.2.1.49). Catalysed by alpha-N-acetylgalactosaminidase: NAGA (105805270).
- Globoside => IV4-alpha-Gal-Gb4Cer. UDP-D-galactose + Globoside <=> UDP + IV4-alpha-Gal-Gb4Cer (R11376, EC 2.4.1.228). Catalysed by lactosylceramide 4-alpha-galactosyltransferase: A4GALT.
- IV4-alpha-Gal-Gb4Cer => NORint. UDP-N-acetyl-D-galactosamine + IV4-alpha-Gal-Gb4Cer <=> UDP + NORint (R11379, EC 2.4.1.79). Catalysed by galactosylgalactosylglucosylceramide beta-D-acetylgalactosaminyltransferase: B3GALNT1, 105815298.
- NORint => NOR2 antigen. UDP-D-galactose + NORint <=> UDP + NOR2 antigen (R11377, EC 2.4.1.228). Catalysed by lactosylceramide 4-alpha-galactosyltransferase: A4GALT.

## Compounds on the reference map, across all species
Lactosylceramide; Globotriaosylceramide; Globoside; Forssman antigen; IV3GalNAcb-Gb4Cer; Galactosylgloboside; Monosialylgalactosylgloboside; Globo-H; V3(NeuAc)2-Gb5Cer; (Gal)3 (GalNAc)1 (Glc)1 (Neu5Ac)2 (Cer)1; (Gal)3 (GalNAc)1 (Glc)1 (GlcNAc)1 (Cer)1; (Gal)4 (GalNAc)1 (Glc)1 (GlcNAc)1 (Cer)1; (Gal)4 (GalNAc)1 (Glc)1 (GlcNAc)1 (LFuc)1 (Cer)1; GalGb3Cer; (Gal)4 (Glc)1 (Cer)1; (Gal)5 (Glc)1 (Cer)1; Disialosylglobopentaosylceramide; iGb4-Cer; iGb3-Cer; Globo-A; (Gal)2 (GalNAc)2 (Glc)1 (Cer)1; IV4-alpha-Gal-Gb4Cer; NORint; NOR2 antigen; Globo-B

## Modules complete in this genome
- Glycosphingolipid biosynthesis, globo-series, LacCer => Gb4Cer (M00068)

## Related pathways
- Sphingolipid metabolism
